A KEGG organism pathway
Organism: Anaerotruncus colihominis (Prokaryotes > Bacteria > Clostridia > Anaerotruncus)
The steps and any description are KEGG's general ones. This genome's genes are matched to them by orthology.

## Genes
  K5I23_10480: DNA-3-methyladenine glycosylase [K03660; EC 3.2.2.-, 4.2.99.18]
  nth (K5I23_01590): endonuclease III [K10773; EC 3.2.2.-, 4.2.99.18]
  mutY (K5I23_14665): A/G-specific adenine glycosylase [K03575; EC 3.2.2.31]
  K5I23_14550: DNA-3-methyladenine glycosylase I [K01246; EC 3.2.2.20]
  K5I23_04155: uracil-DNA glycosylase [K21929; EC 3.2.2.27]
  K5I23_06425: exodeoxyribonuclease III [K01142; EC 3.1.11.2]
  K5I23_14090: deoxyribonuclease IV [K01151; EC 3.1.21.2]
  polA (K5I23_07720): DNA polymerase I [K02335; EC 2.7.7.7]
  recJ (K5I23_17030): single-stranded-DNA-specific exonuclease RecJ [K07462; EC 3.1.-.-]
  ligA (K5I23_10620): NAD-dependent DNA ligase LigA [K01972; EC 6.5.1.2]
  ligA (K5I23_16085): NAD-dependent DNA ligase LigA [K01972; EC 6.5.1.2]

This pathway is Base excision repair - Anaerotruncus colihominis.
KEGG pathway acol03410
Class: Genetic Information Processing > Replication and repair
